A KEGG organism pathway
Organism: Myotis daubentonii (Daubenton's bat) (Eukaryotes > Animals > Mammals > Chiroptera)
Genes are placed on KEGG's reference pathway by orthology. The organism may not use every step.

Reaction sequence 1 (genes listed for only part of it):
1) UDP-glucose <=> UDP-glucuronate. UDP-glucose + H2O + 2 NAD+ <=> UDP-glucuronate + 2 NADH + 2 H+ (R00286, EC 1.1.1.22). Catalysed by UDPglucose 6-dehydrogenase: UGDH (132220177).
2) UDP-glucuronate <=> beta-D-Glucuronoside. UDP-glucuronate + ROH <=> UDP + beta-D-Glucuronoside (R01383, EC 2.4.1.17). Catalysed by glucuronosyltransferase: 132218348, 132218369, 132218379, 132218386, 132218402, 132218448, 132218478, 132218507, 132218514, 132238369, 132238370, UGT1A1 (132238374).
3) beta-D-Glucuronoside => D-Glucuronate. H2O + beta-D-Glucuronoside <=> D-Glucuronate + Alcohol (R01478, EC 3.2.1.31). Catalysed by beta-glucuronidase: GUSB (132233144); klotho: KL (132228281).
4) D-Glucuronate <=> L-Gulonate. L-Gulonate + NADP+ <=> D-Glucuronate + NADPH + H+ (R01481, EC 1.1.1.2). Catalysed by alcohol dehydrogenase (NADP+): AKR1A1 (132231226).
5) L-Gulonate <=> 3-Dehydro-L-gulonate. L-Gulonate + NAD+ <=> 3-Dehydro-L-gulonate + NADH + H+ (R02640, EC 1.1.1.45). Catalysed by L-gulonate 3-dehydrogenase: CRYL1 (132228186).
6) 3-Dehydro-L-gulonate <=> L-Xylulose. Reaction R01905. No gene is listed for this step.
7) L-Xylulose <=> Xylitol. Xylitol + NADP+ <=> L-Xylulose + NADPH + H+ (R01904, EC 1.1.1.10). Catalysed by L-xylulose reductase: DCXR (132219230).
8) Xylitol <=> D-Xylulose. Xylitol + NAD+ <=> D-Xylulose + NADH + H+ (R01896, EC 1.1.1.14). Catalysed by L-iditol 2-dehydrogenase: 132213642, SORD (132238050).
9) D-Xylulose <=> D-Xylulose 5-phosphate. ATP + D-Xylulose <=> ADP + D-Xylulose 5-phosphate (R01639, EC 2.7.1.17). Catalysed by xylulokinase: XYLB (132215717).

Further reactions:
D-Glucose 1-phosphate => UDP-glucose. UTP + D-Glucose 1-phosphate <=> Diphosphate + UDP-glucose (R00289, EC 2.7.7.9). Catalysed by UTP--glucose-1-phosphate uridylyltransferase: UGP2 (132213306).
D-Xylose => D-Xylonolactone. D-Xylose + NADP+ <=> D-Xylonolactone + NADPH + H+ (R01430, EC 1.1.1.179). Catalysed by dihydrodiol dehydrogenase / D-xylose 1-dehydrogenase (NADP): DHDH (132216622).
D-Ribulose 5-phosphate <=> D-Xylulose 5-phosphate (R01529, EC 5.1.3.1). Catalysed by ribulose-phosphate 3-epimerase: RPE (132238185).
D-Ribulose <=> D-Ribulose 5-phosphate. ATP + D-Ribulose <=> ADP + D-Ribulose 5-phosphate (R01526, EC 2.7.1.47). Catalysed by D-ribulokinase: FGGY (132231010).
D-Ribitol 5-phosphate <=> CDP-ribitol. CTP + D-Ribitol 5-phosphate <=> Diphosphate + CDP-ribitol (R02921, EC 2.7.7.40). Catalysed by D-ribitol-5-phosphate cytidylyltransferase: 132229662, CRPPA (132243001).

Name of this pathway: Pentose and glucuronate interconversions - Myotis daubentonii (Daubenton's bat)
KEGG pathway mdt00040
Class: Metabolism > Carbohydrate metabolism

Modules complete in this genome:
Glucuronate pathway (uronate pathway) (M00014)
